Organism: Aquamicrobium aerolatum DSM 21857. Proteins placed by automatic annotation (unreviewed entries).

Sub-pathway: L-valine from pyruvate
Step 1 of 4: acetolactate synthase (EC 2.2.1.6). Genes: SAMN03080618_02755 (A0A1I3QRF7), SAMN03080618_02756 (A0A1I3QTB0)
  2 pyruvate + H(+) = (2S)-2-acetolactate + CO2 [RHEA:25249]
Step 2 of 4: ketol-acid reductoisomerase (NADP(+)) (EC 1.1.1.86); ketol-acid reductoisomerase [NAD(P)(+)] (EC 1.1.1.383). Genes: ilvC (SAMN03080618_02745, A0A1I3QSE8)
  (2R)-2,3-dihydroxy-3-methylbutanoate + NADP(+) = (2S)-2-acetolactate + NADPH + H(+) [RHEA:22068]
  (2R,3R)-2,3-dihydroxy-3-methylpentanoate + NADP(+) = (S)-2-ethyl-2-hydroxy-3-oxobutanoate + NADPH + H(+) [RHEA:13493]
Step 3 of 4: dihydroxy-acid dehydratase (EC 4.2.1.9). Genes: ilvD (SAMN03080618_02302, A0A1I3PDU1)
  (2R)-2,3-dihydroxy-3-methylbutanoate = 3-methyl-2-oxobutanoate + H2O [RHEA:24809]
  (2R,3R)-2,3-dihydroxy-3-methylpentanoate = (S)-3-methyl-2-oxopentanoate + H2O [RHEA:27694]
Step 4 of 4: branched-chain-amino-acid transaminase (EC 2.6.1.42). Genes: ilvE (SAMN03080618_01679, A0A1I3M5V4)
  L-valine + 2-oxoglutarate = 3-methyl-2-oxobutanoate + L-glutamate [RHEA:24813]
  L-leucine + 2-oxoglutarate = 4-methyl-2-oxopentanoate + L-glutamate [RHEA:18321]
  L-isoleucine + 2-oxoglutarate = (S)-3-methyl-2-oxopentanoate + L-glutamate [RHEA:24801]

Pathway: L-valine biosynthesis (amino-acid biosynthesis) in Aquamicrobium aerolatum DSM 21857.
